One subsystem of AGORA2 Ralstonia sp 5 2 56FAA, a genome-scale metabolic model of Ralstonia sp 5 2 56FAA, version 2.01: 22 reactions and 25 genes.

reaction | equation | compartment | EC | gene rule | PMID
aspartate kinase, irreversible | L-aspartate + ATP → 4-Phospho-L-aspartate + ADP | cytosol | - | HMPREF0989_RS02395 | -
aspartate-semialdehyde dehydrogenase | L-Aspartate 4-semialdehyde + Nicotinamide adenine dinucleotide phosphate + hydrogenphosphate ⇌ 4-Phospho-L-aspartate + proton + Nicotinamide adenine dinucleotide phosphate - reduced | cytosol | 1.2.1.11 | HMPREF0989_RS16995 | -
choline dehydrogenase | Choline + Nicotinamide adenine dinucleotide → betaine aldehyde + proton + Nicotinamide adenine dinucleotide - reduced | cytosol | 1.1.1.-, 1.1.1.1 | HMPREF0989_RS08575 | -
betaine-aldehyde dehydrogenase | betaine aldehyde + Water + Nicotinamide adenine dinucleotide → glycine betaine + 2 proton + Nicotinamide adenine dinucleotide - reduced | cytosol | 1.2.1.8 | HMPREF0989_RS00930 | -
betaine-aldehyde dehydrogenase | betaine aldehyde + Water + Nicotinamide adenine dinucleotide phosphate → glycine betaine + 2 proton + Nicotinamide adenine dinucleotide phosphate - reduced | cytosol | 1.2.1.8 | HMPREF0989_RS00930 | -
glycerate dehydrogenase | proton + 3-hydroxypyruvate + Nicotinamide adenine dinucleotide - reduced ⇌ D-glycerate + Nicotinamide adenine dinucleotide | cytosol | 1.1.1.29 | HMPREF0989_RS02960 or HMPREF0989_RS03610 | -
Glycerate dehydrogenase (NADP) | proton + 3-hydroxypyruvate + Nicotinamide adenine dinucleotide phosphate - reduced ⇌ D-glycerate + Nicotinamide adenine dinucleotide phosphate | cytosol | 1.1.1.79, 1.1.1.81 | HMPREF0989_RS02960 or HMPREF0989_RS03610 | -
homoserine dehydrogenase (NADH) | L-homoserine + Nicotinamide adenine dinucleotide ⇌ L-Aspartate 4-semialdehyde + proton + Nicotinamide adenine dinucleotide - reduced | cytosol | 1.1.1.3 | HMPREF0989_RS01595 | -
homoserine dehydrogenase (NADPH) | L-homoserine + Nicotinamide adenine dinucleotide phosphate ⇌ L-Aspartate 4-semialdehyde + proton + Nicotinamide adenine dinucleotide phosphate - reduced | cytosol | 1.1.1.3 | HMPREF0989_RS01595 | -
homoserine kinase | ATP + L-homoserine → ADP + proton + O-phosphonato-L-homoserine(2-) | cytosol | 2.7.1.39 | HMPREF0989_RS18105 | -
Threonine Synthase | Water + O-phosphonato-L-homoserine(2-) → hydrogenphosphate + L-threonine | cytosol | 4.2.3.1 | HMPREF0989_RS01590 | -
Threonine Aldolase | L-threonine ⇌ Acetaldehyde + Glycine | cytosol | 4.1.2.5 | HMPREF0989_RS04045 | -
glycine-cleavage complex | Glycine + proton + Lipoylprotein → S-Aminomethyldihydrolipoylprotein + Carbon dioxide | cytosol | 1.4.4.2 | HMPREF0989_RS09295 | -
glycine cleavage complex | S-Aminomethyldihydrolipoylprotein + 5,6,7,8-Tetrahydrofolate → Dihydrolipolprotein + 5,10-Methylenetetrahydrofolate + Ammonium | cytosol | 2.1.2.10 | HMPREF0989_RS09300 and HMPREF0989_RS09305 | -
glycine-cleavage complex | Dihydrolipolprotein + Nicotinamide adenine dinucleotide → proton + Lipoylprotein + Nicotinamide adenine dinucleotide - reduced | cytosol | 1.8.1.4 | (HMPREF0989_RS09295 and HMPREF0989_RS09300) or unknown genes and HMPREF0989_RS09300) | -
Glycine Hydroxymethyltransferase, Reversible | L-serine + 5,6,7,8-Tetrahydrofolate ⇌ Glycine + Water + 5,10-Methylenetetrahydrofolate | cytosol | 2.1.2.1 | HMPREF0989_RS04625 | -
glycine C-acetyltransferase | Acetyl-CoA + Glycine ⇌ L-2-amino-3-oxobutanoic acid + Coenzyme A | cytosol | 2.3.1.29 | HMPREF0989_RS12060 | -
L-threonine dehydrogenase | Nicotinamide adenine dinucleotide + L-threonine → L-2-amino-3-oxobutanoic acid + proton + Nicotinamide adenine dinucleotide - reduced | cytosol | 1.1.1.103 | HMPREF0989_RS12055 | -
L-Threonine Deaminase | L-threonine → 2-Oxobutanoate + Ammonium | cytosol | 4.3.1.19 | HMPREF0989_RS06375 | -
3-Phospho-D-glycerateNAD+ 2-oxidoreductase | 3-Phospho-D-glycerate + Nicotinamide adenine dinucleotide ⇌ 3-phosphonatooxypyruvate(3-) + proton + Nicotinamide adenine dinucleotide - reduced | cytosol | 1.1.1.95 | HMPREF0989_RS11275 or HMPREF0989_RS13740 or HMPREF0989_RS08045 or HMPREF0989_RS07415 | -
Phosphoserine Transaminase | 3-phosphonatooxypyruvate(3-) + L-glutamate → 2-Oxoglutarate + O-Phospho-L-serine | cytosol | 2.6.1.52 | HMPREF0989_RS03565 | -
Phosphoserine Phosphatase (L-Serine) | Water + O-Phospho-L-serine → hydrogenphosphate + L-serine | cytosol | 3.1.3.3 | HMPREF0989_RS22365 or HMPREF0989_RS19785 or HMPREF0989_RS15615 | -

Genes: HMPREF0989_RS16995, HMPREF0989_RS02395, HMPREF0989_RS00930, HMPREF0989_RS08575, HMPREF0989_RS09295, HMPREF0989_RS09300, HMPREF0989_RS09305, HMPREF0989_RS04625, HMPREF0989_RS12060, HMPREF0989_RS02960, HMPREF0989_RS03610, HMPREF0989_RS01595, HMPREF0989_RS18105, HMPREF0989_RS11275, HMPREF0989_RS13740, HMPREF0989_RS08045, HMPREF0989_RS07415, HMPREF0989_RS03565, HMPREF0989_RS22365, HMPREF0989_RS19785, HMPREF0989_RS15615, HMPREF0989_RS04045, HMPREF0989_RS12055, HMPREF0989_RS06375, HMPREF0989_RS01590

Subsystem: Glycine, serine, alanine, and threonine metabolism